# Starch and sucrose metabolism - Actinoplanes sichuanensis
KEGG pathway asic00500
Organism: Actinoplanes sichuanensis (Prokaryotes > Bacteria > Actinomycetota > Actinoplanes)
The steps and any description are KEGG's general ones. This genome's genes are matched to them by orthology.
Class: Metabolism > Carbohydrate metabolism

## Glycogen biosynthesis, glucose-1P => glycogen/starch (module M00854, complete in this genome)
Step 1: D-Glucose 1-phosphate => UDP-glucose. UTP + D-Glucose 1-phosphate <=> Diphosphate + UDP-glucose (R00289, EC 2.7.7.9). Catalysed by UTP--glucose-1-phosphate uridylyltransferase: galU (Q0Z83_094580).
Step 2: UDP-glucose => Amylose. UDP-glucose + Amylose <=> UDP + Amylose (R00292, EC 2.4.1.11). Catalysed by glycogen synthase: Q0Z83_106070.
Step 3: From the substrate of step 1: D-Glucose 1-phosphate => ADP-glucose. ATP + D-Glucose 1-phosphate <=> Diphosphate + ADP-glucose (R00948, EC 2.7.7.27). Catalysed by glucose-1-phosphate adenylyltransferase: glgC (Q0Z83_007350).
Step 4: ADP-glucose => Amylose. Reaction R02421. No gene is listed for this step.
Step 5: Amylose <=> Starch (R02110, EC 2.4.1.18). Catalysed by 1,4-alpha-glucan branching enzyme: glgB (Q0Z83_004680).

## Trehalose biosynthesis, D-glucose-1P => trehalose (module M00565, partly present)
Step 1: D-Glucose 1-phosphate => ADP-glucose. Reaction R00948 (glgC), as in step 3 of module M00854.
Step 2: ADP-glucose => Amylose. Reaction R02421. No gene is listed for this step.
Step 3: Amylose => Starch. Reaction R02110 (glgB), as in step 5 of module M00854.
Step 4: Starch => Maltodextrin. Starch + n H2O <=> (n+1) Maltodextrin (R11261, EC 3.2.1.68). Catalysed by isoamylase: glgX_3 (Q0Z83_106090), glgX_1 (Q0Z83_009770), glgX_2 (Q0Z83_045800).
Step 5: Maltodextrin <=> 1-alpha-D-[(1->4)-alpha-D-Glucosyl](n-1)-alpha-D-glucopyranoside (R01824, EC 5.4.99.15). Catalysed by (1->4)-alpha-D-glucan 1-alpha-D-glucosylmutase: treY (Q0Z83_106100).
Step 6: 1-alpha-D-[(1->4)-alpha-D-Glucosyl](n-1)-alpha-D-glucopyranoside => alpha,alpha-Trehalose. 1-alpha-D-[(1->4)-alpha-D-Glucosyl](n-1)-alpha-D-glucopyranoside + H2O <=> alpha,alpha-Trehalose + Maltodextrin (R11256, EC 3.2.1.141). Catalysed by maltooligosyltrehalose trehalohydrolase: treZ (Q0Z83_106110).

## Glycogen degradation, glycogen => glucose-6P (module M00855, partly present)
Step 1: Starch => D-Glucose 1-phosphate. Starch + Orthophosphate <=> Amylose + D-Glucose 1-phosphate (R02111, EC 2.4.1.1). Catalysed by glycogen phosphorylase: Q0Z83_103200; 4-alpha-glucanotransferase: malQ_2 (Q0Z83_096820), malQ_1 (Q0Z83_018920).
Step 2: D-Glucose 1-phosphate <=> D-Glucose 6-phosphate (R08639, EC 5.4.2.2). Catalysed by phosphoglucomutase: pgm (Q0Z83_009520).

## Further reactions
  D-Glucose => D-Glucose 6-phosphate. ATP + D-Glucose <=> ADP + D-Glucose 6-phosphate (R00299, EC 2.7.1.2). Catalysed by glucokinase: Q0Z83_092490, Q0Z83_007190, Q0Z83_072920.
  alpha,alpha-Trehalose => D-Glucose + beta-D-Glucose 1-phosphate. alpha,alpha-Trehalose + Orthophosphate <=> D-Glucose + beta-D-Glucose 1-phosphate (R02727, EC 2.4.1.64). Catalysed by alpha,alpha-trehalose phosphorylase: Q0Z83_084150.
  D-Glucose 6-phosphate <=> D-Fructose 6-phosphate (R00771, EC 5.3.1.9). Catalysed by glucose-6-phosphate isomerase: pgi (Q0Z83_008980); glucose/mannose-6-phosphate isomerase: Q0Z83_079440.
  UDP-glucose + D-Glucose 6-phosphate => alpha,alpha'-Trehalose 6-phosphate. UDP-glucose + alpha-D-Glucose 6-phosphate <=> UDP + alpha,alpha'-Trehalose 6-phosphate (R02737, EC 2.4.1.15). Catalysed by trehalose 6-phosphate synthase: Q0Z83_072880, Q0Z83_076990.
  alpha,alpha'-Trehalose 6-phosphate => alpha,alpha-Trehalose. alpha,alpha'-Trehalose 6-phosphate + H2O <=> alpha,alpha-Trehalose + Orthophosphate (R02778, EC 3.1.3.12). Catalysed by trehalose 6-phosphate phosphatase: Q0Z83_095570.
  D-Glucose 1-phosphate + ADP-glucose => alpha-Maltose 1-phosphate. ADP-glucose + D-Glucose 1-phosphate <=> ADP + alpha-Maltose 1-phosphate (R11530, EC 2.4.1.342). Catalysed by alpha-maltose-1-phosphate synthase: glgA (Q0Z83_007380).
  alpha-Maltose 1-phosphate => Amylose. alpha-Maltose 1-phosphate + Amylose(n) <=> Orthophosphate + Amylose(n+2) (R09994, EC 2.4.99.16). Catalysed by starch synthase (maltosyl-transferring): Q0Z83_004710.
  Cellulose => Cellobiose. Cellulose + H2O <=> Cellulose + Cellobiose (R02886, EC 3.2.1.91). Catalysed by cellulose 1,4-beta-cellobiosidase: Q0Z83_004540.
  Cellobiose => D-Glucose. Cellobiose + H2O <=> 2 D-Glucose (R00306, EC 3.2.1.21). Catalysed by beta-glucosidase: Q0Z83_108320, Q0Z83_019350, Q0Z83_029690, Q0Z83_058400, Q0Z83_058970, Q0Z83_069860, Q0Z83_072790, Q0Z83_075920, Q0Z83_077960; beta-glucosidase: Q0Z83_093280, Q0Z83_105520, Q0Z83_027620, Q0Z83_048670, Q0Z83_084420.
  Cellobiose => D-Glucose 1-phosphate + D-Glucose. Cellobiose + Orthophosphate <=> D-Glucose 1-phosphate + D-Glucose (R00952, EC 2.4.1.20). Catalysed by cellobiose phosphorylase: Q0Z83_068380.
  6-Phospho-beta-D-glucosyl-(1,4)-D-glucose => D-Glucose 6-phosphate + D-Glucose. 6-Phospho-beta-D-glucosyl-(1,4)-D-glucose + H2O <=> D-Glucose + D-Glucose 6-phosphate (R00839, EC 3.2.1.86). Catalysed by 6-phospho-beta-glucosidase: Q0Z83_008280, Q0Z83_024120.
  Cellulose => Cellodextrin. Cellulose + H2O <=> Cellulose + Cellodextrin (R11307, EC 3.2.1.4). Catalysed by endoglucanase: Q0Z83_000890, Q0Z83_006480, Q0Z83_009050, Q0Z83_009390, Q0Z83_012090, Q0Z83_012450, Q0Z83_022280, Q0Z83_022380, Q0Z83_023250, Q0Z83_037080, Q0Z83_044410, Q0Z83_044420, Q0Z83_046270, Q0Z83_049630, Q0Z83_063360, Q0Z83_077980, Q0Z83_080450.
  Cellodextrin => Cellobiose + D-Glucose. Cellodextrin + (n-2) H2O <=> (n-2) D-Glucose + Cellobiose (R02887, EC 3.2.1.21). Catalysed by beta-glucosidase: Q0Z83_108320, Q0Z83_019350, Q0Z83_029690, Q0Z83_058400, Q0Z83_058970, Q0Z83_069860, Q0Z83_072790, Q0Z83_075920, Q0Z83_077960; beta-glucosidase: Q0Z83_093280, Q0Z83_105520, Q0Z83_027620, Q0Z83_048670, Q0Z83_084420.
  Cellodextrin <=> Cellobiose (R11308, EC 3.2.1.4, 3.2.1.91). Catalysed by endoglucanase: Q0Z83_000890, Q0Z83_006480, Q0Z83_009050, Q0Z83_009390, Q0Z83_012090, Q0Z83_012450, Q0Z83_022280, Q0Z83_022380, Q0Z83_023250, Q0Z83_037080, Q0Z83_044410, Q0Z83_044420, Q0Z83_046270, Q0Z83_049630, Q0Z83_063360, Q0Z83_077980, Q0Z83_080450; cellulose 1,4-beta-cellobiosidase: Q0Z83_004540.
  Starch <=> Dextrin + Maltose (R02112, EC 3.2.1.1, 3.2.1.133). Catalysed by alpha-amylase: Q0Z83_011210, Q0Z83_063940; cyclomaltodextrinase / maltogenic alpha-amylase / neopullulanase: Q0Z83_050550; maltose alpha-D-glucosyltransferase / alpha-amylase: Q0Z83_097470, treS (Q0Z83_004700).
  Maltose => D-Glucose. Maltose + H2O <=> 2 D-Glucose (R00028, EC 3.2.1.20). Catalysed by alpha-glucosidase: Q0Z83_103980, Q0Z83_030000, Q0Z83_057290, Q0Z83_057790, Q0Z83_077500.
  Maltose <=> alpha,alpha-Trehalose (R01557, EC 5.4.99.16). Catalysed by maltose alpha-D-glucosyltransferase / alpha-amylase: Q0Z83_097470, treS.
  Maltose => D-Glucose + Amylose. Amylose + n D-Glucose <=> n Maltose (R05196, EC 2.4.1.25). Catalysed by 4-alpha-glucanotransferase: malQ_2, malQ_1.
  Maltose => alpha-Maltose 1-phosphate. ATP + Maltose <=> ADP + alpha-Maltose 1-phosphate (R09945, EC 2.7.1.175). Catalysed by maltokinase: mak (Q0Z83_004690).
  Dextrin => D-Glucose. Dextrin + H2O <=> D-Glucose + Dextrin (R01791, EC 3.2.1.10). Catalysed by oligo-1,6-glucosidase: Q0Z83_104150.
  Cyclomaltodextrin => Maltodextrin. Cyclomaltodextrin + H2O <=> Maltodextrin (R03122, EC 3.2.1.54). Catalysed by cyclomaltodextrinase / maltogenic alpha-amylase / neopullulanase: Q0Z83_050550.
  Maltodextrin => Maltose. Maltodextrin + H2O <=> Maltose (R11262, EC 3.2.1.1, 3.2.1.133). Catalysed by alpha-amylase: Q0Z83_011210, Q0Z83_063940; cyclomaltodextrinase / maltogenic alpha-amylase / neopullulanase: Q0Z83_050550; maltose alpha-D-glucosyltransferase / alpha-amylase: Q0Z83_097470, treS.
  Sucrose => D-Glucose + D-Fructose. Sucrose + H2O <=> D-Fructose + D-Glucose (R00801, EC 3.2.1.10, 3.2.1.20, 3.2.1.26). Catalysed by oligo-1,6-glucosidase: Q0Z83_104150; alpha-glucosidase: Q0Z83_103980, Q0Z83_030000, Q0Z83_057290, Q0Z83_057790, Q0Z83_077500; beta-fructofuranosidase: Q0Z83_009800.
  D-Fructose => D-Fructose 6-phosphate. ATP + D-Fructose <=> ADP + D-Fructose 6-phosphate (R00760, EC 2.7.1.4). Catalysed by fructokinase: Q0Z83_024710, Q0Z83_070400.
  Sucrose 6-phosphate => D-Fructose + D-Glucose 6-phosphate. Sucrose 6-phosphate + H2O <=> D-Fructose + D-Glucose 6-phosphate (R03921, EC 3.2.1.26). Catalysed by beta-fructofuranosidase: Q0Z83_009800.
  Isomaltose => D-Glucose. Isomaltose + H2O <=> alpha-D-Glucose + D-Glucose (R01718, EC 3.2.1.10). Catalysed by oligo-1,6-glucosidase: Q0Z83_104150.
  beta-D-Glucoside => D-Glucose. beta-D-Glucoside + H2O <=> D-Glucose + ROH (R03527, EC 3.2.1.21). Catalysed by beta-glucosidase: Q0Z83_108320, Q0Z83_019350, Q0Z83_029690, Q0Z83_058400, Q0Z83_058970, Q0Z83_069860, Q0Z83_072790, Q0Z83_075920, Q0Z83_077960; beta-glucosidase: Q0Z83_093280, Q0Z83_105520, Q0Z83_027620, Q0Z83_048670, Q0Z83_084420.

## Modules complete in this genome
  Glycogen biosynthesis, glucose-1P => glycogen/starch (M00854)
